Pathway: Other types of O-glycan biosynthesis - Streptomyces fodineus
KEGG pathway spun00514
Organism: Streptomyces fodineus (Prokaryotes > Bacteria > Actinomycetota > Streptomyces)
The steps and any description are KEGG's general ones. This genome's genes are matched to them by orthology.
Class: Metabolism > Glycan biosynthesis and metabolism

Reactions:
  Dolichyl phosphate D-mannose + [Protein]-L-serine <=> Dolichyl phosphate + G13027 (R07620, EC 2.4.1.109). Catalysed by dolichyl-phosphate-mannose-protein mannosyltransferase: BFF78_24560.
